2016505.3 (emmamglass/ProbioticsAndWomensHealth): Phenylalanine metabolism
Organism: Parenemella sanctibonifatiensis
13 reactions and 21 genes.
The model file names no subsystems; reactions are grouped by the subsystem or pathway that their identifiers have in BiGG, VMH, KEGG or MetaCyc, so a group may be only a fragment of its pathway.
The model names genes by KEGG entries, such as mhd:Marky_1547. These are probably homologs, not this organism's own genes.

1. Caffeoyl-CoA O-methyltransferase, EC 2.1.1.104
   S-Adenosyl-L-methionine + Caffeoyl-CoA <-> S-Adenosyl-homocysteine + Feruloyl-CoA + H+  (cytosol)
   Genes: mhd:Marky_1547

2. Phenylalanine Transaminase, EC 2.6.1.1, 2.6.1.5, 2.6.1.57
   Phenylpyruvate + L-Glutamate <-> L-Phenylalanine + 2-Oxoglutarate  (cytosol)
   Genes: prl:BCB70_02355 or cku:UL82_00420 or jme:EEW87_001300

3. 2-hydroxy-6-ketononotrienedioate hydrolase, EC 3.7.1.-, 3.7.1.14
   2-Hydroxy-6-ketononatrienedioate + H2O -> Oxopent-4-enoate + H+ + Fumarate  (cytosol)
   Genes: age:AA314_05449 or acii:C4901_10675

4. 2-Hydroxy-6-Oxonona-2,4-Diene-1,9-Dioate Succinylhydrolase, EC 3.7.1.-, 3.7.1.14
   2-Hydroxy-6-oxonona-2,4-diene-1,9-dioate + H2O -> Succinate + H+ + Oxopent-4-enoate  (cytosol)
   Genes: age:AA314_05449 or acii:C4901_10675

5. trans-Cinnamate,NADH:oxygen oxidoreductase (2,3-hydroxylating), EC 1.14.12.19
   (E)-Cinnamate + NADH + O2 + H+ -> cis-3-(3-Carboxyethenyl)-3,5-cyclohexadiene-1,2-diol + NAD  (cytosol)
   Genes: bri:FDF13_03720 or nae:BHE16_09190

6. 3-phenylpropanoate,NADH:oxygen oxidoreductase (2,3-hydroxylating), EC 1.14.12.19
   Phenylpropanoate + NADH + O2 + H+ -> cis-3-(3-carboxyethyl)-3,5-cyclohexadiene-1,2-diol + NAD  (cytosol)
   Genes: bri:FDF13_03720 or nae:BHE16_09190

7. 3-oxo-5,6-dehydrosuberyl-CoA thiolase, EC 2.3.1.16
   (5Z)-7-carboxy-3-oxohept-5-enoyl-CoA + CoA <-> 5-Carboxy-2-pentenoyl-CoA + Acetyl-CoA  (cytosol)
   Genes: nfa:NFA_41970

8. 2,3-Dehydroadipyl-Coa Hydratase, EC 4.2.1.17
   (3S)-3-Hydroxyadipyl-CoA <-> H2O + 5-Carboxy-2-pentenoyl-CoA  (cytosol)
   Genes: dex:HWD60_13890

9. 2-(1,2-Epoxy-1,2-Dihydrophenyl)Acetyl-Coa Isomerase, EC 5.3.3.18
   2-Oxepin-2(3H)-ylideneacetyl-CoA -> 2-(1,2-Epoxy-1,2-dihydrophenyl)acetyl-CoA  (cytosol)
   Genes: nfa:NFA_41970

10. 2-phenylacetamide amidohydrolase, EC 3.5.1.4
   2-Phenylacetamide + H2O + H+ <-> NH3 + PACT  (cytosol)
   Genes: bcv:Bcav_3669 or lagg:B0E33_10030 or vei:Veis_0353

11. Phenylacetate-Coa Ligase, EC 6.2.1.30
   CoA + PACT + ATP -> Phenylacetyl-CoA + PPi + AMP + 2 H+  (cytosol)
   Genes: brz:CFK38_01310 or dov:DSCO28_35770 or cmq:B840_08935 or dwu:DVJ83_16250 or dwd:DSCW_47150

12. Phenylacetyl-Coa:Oxygen Oxidoreductase (1,2-Epoxidizing), EC 1.14.13.149
   NADPH + O2 + H+ + Phenylacetyl-CoA -> 2-(1,2-Epoxy-1,2-dihydrophenyl)acetyl-CoA + H2O + NADP  (cytosol)
   Genes: baco:OXB_1196 or mtt:Ftrac_0267

13. R09840, EC 3.1.2.-
   H2O + Phenylacetyl-CoA -> 2-phenylacetate + CoA + H+  (cytosol)
   Genes: des:DSOUD_0525

Genes: mhd:Marky_1547, brz:CFK38_01310, dov:DSCO28_35770, cmq:B840_08935, dwu:DVJ83_16250, dwd:DSCW_47150, prl:BCB70_02355, cku:UL82_00420, jme:EEW87_001300, age:AA314_05449, acii:C4901_10675, baco:OXB_1196, mtt:Ftrac_0267, bri:FDF13_03720, nae:BHE16_09190, nfa:NFA_41970, bcv:Bcav_3669, lagg:B0E33_10030, vei:Veis_0353, dex:HWD60_13890, des:DSOUD_0525